CTP biosynthesis via de novo pathway in Trichoplusia ni

Class: Pyrimidine metabolism. Proteins placed by automatic annotation (unreviewed entries).

Sub-pathway: CTP from UDP
Step 2 of 2: CTP synthase (glutamine hydrolyzing) (EC 6.3.4.2). Genes: LOC113507725 (A0A7E5X1B5)
  UTP + L-glutamine + ATP + H2O = CTP + L-glutamate + ADP + phosphate + 2 H(+) [RHEA:26426]
